Target: MYL3
Organism: Homo sapiens
Evidence: text mining, prediction, high-throughput screens or automatic expansion of pathway diagrams; not curated as such by hand
Identifier: P08590
Protein name: Myosin light chain 3

Text-mined or predicted regulation:
Transcription factors without a cited paper, each regulates transcription of MYL3: CTCF, EGR1, ESR1, GATA2, ZNF263 [PAZAR, DoRothEA confidence D]; HNF4A [HOCOMOCO, PAZAR, DoRothEA confidence C]